N-acetylneuraminate degradation in Microvirga makkahensis

Class: Amino-sugar metabolism. Proteins placed by automatic annotation (unreviewed entries).

Sub-pathway: D-fructose 6-phosphate from N-acetylneuraminate
Step 3 of 5: N-acylglucosamine-6-phosphate 2-epimerase (EC 5.1.3.9). Genes: nanE (GR328_01670, A0A7X3MNK2)
  an N-acyl-D-glucosamine 6-phosphate = an N-acyl-D-mannosamine 6-phosphate [RHEA:23932]
